# Solute transport > channels > calcium-dependent anion channel (Ca-ClC)

Organism: Fragaria vesca
Source: MapMan bin assignment (PLAZA 5.0)

Genes assigned to this bin (1):
- FvH4_6g32880

Identifier: 24.3.14
Parent bin: Solute transport > channels
